Glycolate biosynthesis in Thioalkalivibrio paradoxus ARh 1

Class: Organic acid metabolism. Proteins placed by automatic annotation (unreviewed entries).

Sub-pathway: glycolate from 2-phosphoglycolate
Step 1 of 1: phosphoglycolate phosphatase (EC 3.1.3.18). Genes: THITH_15880 (W0DQH8)
  2-phosphoglycolate + H2O = glycolate + phosphate [RHEA:14369]
